Protein glycosylation in Thermoleptolyngbya sichuanensis A183

Class: Protein modification. Proteins placed by automatic annotation (unreviewed entries).

Other members. Genes: HPC62_19990 (A0A6M8BAS5)
